Protoporphyrin-IX biosynthesis in Rubrivirga marina

Class: Porphyrin-containing compound metabolism. Proteins placed by automatic annotation (unreviewed entries).

Sub-pathway: 5-aminolevulinate from L-glutamyl-tRNA(Glu)
Step 1 of 2: glutamyl-tRNA reductase (EC 1.2.1.70). Genes: hemA (BSZ37_12220, A0A271J1K9)
  (S)-4-amino-5-oxopentanoate + tRNA(Glu) + NADP(+) = L-glutamyl-tRNA(Glu) + NADPH + H(+) [RHEA:12344]
Step 2 of 2: glutamate-1-semialdehyde 2,1-aminomutase (EC 5.4.3.8). Genes: hemL (BSZ37_12260, A0A271J0W5)
  (S)-4-amino-5-oxopentanoate = 5-aminolevulinate [RHEA:14265]

Sub-pathway: coproporphyrinogen-III from 5-aminolevulinate
Step 1 of 4: porphobilinogen synthase (EC 4.2.1.24). Genes: BSZ37_12235 (A0A271J0U5)
  2 5-aminolevulinate = porphobilinogen + 2 H2O + H(+) [RHEA:24064]
Step 3 of 4: uroporphyrinogen-III synthase (EC 4.2.1.75). Genes: BSZ37_12230 (A0A271J1A4)
  hydroxymethylbilane = uroporphyrinogen III + H2O [RHEA:18965]
Step 4 of 4: uroporphyrinogen decarboxylase (EC 4.1.1.37). Genes: hemE (BSZ37_12245, A0A271J109)
  uroporphyrinogen III + 4 H(+) = coproporphyrinogen III + 4 CO2 [RHEA:19865]
